One subsystem of EMBL GEMs Streptomyces coelicolor A3 2, a genome-scale metabolic model of Streptomyces coelicolor A3 2: 8 reactions and 1 gene.
The model file names no subsystems; reactions are grouped by the subsystem or pathway that their identifiers have in BiGG, VMH, KEGG or MetaCyc, so a group may be only a fragment of its pathway.

- (R)-3-Hydroxydodecanoyl-[acyl-carrier protein] + Coenzyme A ⇌ Acyl carrier protein + (R)-3-Hydroxydodecanoyl-CoA in the cytosol. 3 Hydroxyacyl ACPCoA Transacylase, no gene assigned.
- (R)-3-Hydroxytetradecanoyl-[acyl-carrier protein] + Coenzyme A ⇌ Acyl carrier protein + (R)-3-hydroxytetradecanoyl-coa in the cytosol. 3 Hydroxyacyl ACPCoA Transacylase, no gene assigned.
- (R)-3-Hydroxyhexanoyl-[acyl-carrier protein] + Coenzyme A ⇌ Acyl carrier protein + (R)-Hydroxyhexanoyl-CoA in the cytosol. 3 Hydroxyacyl ACPCoA Transacylase, no gene assigned.
- (R)-3-Hydroxyoctanoyl-[acyl-carrier protein] + Coenzyme A ⇌ Acyl carrier protein + (R)-Hydroxyoctanoyl-CoA in the cytosol. 3 Hydroxyacyl ACPCoA Transacylase, no gene assigned.
- 3-Oxooctanoyl-CoA + H+ + Nicotinamide adenine dinucleotide phosphate - reduced ⇌ Nicotinamide adenine dinucleotide phosphate + (R)-Hydroxyoctanoyl-CoA in the cytosol. 3R  3 Hydroxyacyl CoANADP oxidoreductase (EC 1.1.1.36), encoded by NP_629236.1.
- 3-Oxohexanoyl-CoA + H+ + Nicotinamide adenine dinucleotide phosphate - reduced ⇌ Nicotinamide adenine dinucleotide phosphate + (R)-Hydroxyhexanoyl-CoA in the cytosol. 3R  3 Hydroxyacyl CoANADP oxidoreductase (EC 1.1.1.36), encoded by NP_629236.1.
- 3-Oxotetradecanoyl-CoA + H+ + Nicotinamide adenine dinucleotide phosphate - reduced ⇌ Nicotinamide adenine dinucleotide phosphate + (R)-3-hydroxytetradecanoyl-coa in the cytosol. 3R  3 Hydroxyacyl CoANADP oxidoreductase (EC 1.1.1.36), encoded by NP_629236.1.
- 3-Oxododecanoyl-CoA + H+ + Nicotinamide adenine dinucleotide phosphate - reduced ⇌ Nicotinamide adenine dinucleotide phosphate + (R)-3-Hydroxydodecanoyl-CoA in the cytosol. R  Hydroxyacyl CoANADP oxidoreductase, encoded by NP_629236.1.

Subsystem: PHAs Metabolism